(R)-pantothenate biosynthesis in Pseudonocardia autotrophica

Class: Cofactor biosynthesis. Proteins placed by automatic annotation (unreviewed entries).

Sub-pathway: (R)-pantoate from 3-methyl-2-oxobutanoate
Step 1 of 2: 3-methyl-2-oxobutanoate hydroxymethyltransferase (EC 2.1.2.11). Genes: panB (BG845_05188, A0A1Y2MNJ1)
  (6R)-5,10-methylene-5,6,7,8-tetrahydrofolate + 3-methyl-2-oxobutanoate + H2O = 2-dehydropantoate + (6S)-5,6,7,8-tetrahydrofolate [RHEA:11824]

Sub-pathway: beta-alanine from L-aspartate
Step 1 of 1: aspartate 1-decarboxylase (EC 4.1.1.11). Genes: panD_3 (BG845_04112, A0A1Y2MT70), panD_2 (BG845_03036, A0A1Y2MXJ5), panD_1 (BG845_02689, A0A1Y2MZM3)
  L-aspartate + H(+) = beta-alanine + CO2 [RHEA:19497]

Sub-pathway: (R)-pantothenate from (R)-pantoate and beta-alanine
Step 1 of 1: pantoate--beta-alanine ligase (AMP-forming) (EC 6.3.2.1). Genes: panC (BG845_03037, A0A1Y2MXA7)
  (R)-pantoate + beta-alanine + ATP = (R)-pantothenate + AMP + diphosphate + H(+) [RHEA:10912]
